A KEGG organism pathway
Organism: Psychrobacter arcticus (Prokaryotes > Bacteria > other Gammaproteobacteria > Psychrobacter)
Genes are placed on KEGG's reference pathway by orthology. The organism may not use every step.

Interactions and regulation (reference wiring, genes placed by orthology):
- Psyc_1575 [acrA]/Psyc_2084 [acrA] binds acrB/Psyc_2083 [acrB].
- lpxA activates KDO2-lipid A.

Genes:
- Psyc_1161: phosphatidylethanolamine:Kdo2-lipid A phosphoethanolamine transferase [K03760; EC 2.7.8.43]
- Psyc_0440: probable N-acetylmuramoyl-L-alanine amidase [K01448; EC 3.5.1.28]
- mucD (Psyc_0147): possible serine protease [K04771; EC 3.4.21.107]
- Psyc_0120: conserved hypothetical protein [K03673; EC 1.8.4.15]
- Psyc_1575: RND membrane fusion protein AcrA [K03585]
- Psyc_2084: RND efflux membrane fusion protein [K03585]
- acrB (Psyc_1576): RND Superfmily multidrug/dye/detergent efflux pump AcrB [K18138]
- Psyc_2083: RND superfamily multidrug efflux pump [K18138]
- lpxA (Psyc_1526): acyl-[acyl-carrier-protein]--UDP-N-acetylglucosamine O-acyltransferase [K00677; EC 2.3.1.129]

This pathway is Cationic antimicrobial peptide (CAMP) resistance - Psychrobacter arcticus.
KEGG pathway par01503
Class: Human Diseases > Drug resistance: antimicrobial
